Biotin biosynthesis in Croceivirga radicis

Class: Cofactor biosynthesis. Proteins placed by automatic annotation (unreviewed entries).

Sub-pathway: biotin from 7,8-diaminononanoate
Step 2 of 2: biotin synthase (EC 2.8.1.6). Genes: bioB (BUL40_02555, A0A1V6LW86)
  (4R,5S)-dethiobiotin + (sulfur carrier)-SH + 2 reduced [2Fe-2S]-[ferredoxin] + 2 S-adenosyl-L-methionine = (sulfur carrier)-H + biotin + 2 5'-deoxyadenosine + 2 L-methionine + 2 oxidized [2Fe-2S]-[ferredoxin] [RHEA:22060]
